Lyases: other lyases (EC 4.99) in the metabolic network seed_Seed100226_1 of Streptomyces coelicolor (strain ATCC BAA-471 / A3(2) / M145)

- sirohydrochlorin cobalt-lyase (rxn04045): Cobalt-sirohydrochlorin <=> 6 H(+) + sirohydrochlorin + Co(2+) [cytoplasm]. Genes: peg.1825. EC 4.99.1.3
- protoheme ferro-lyase (protoporphyrin-forming) (rxn00224): Protoporphyrin + Fe(2+) <=> heme b + 2 H(+) [cytoplasm]. Genes: peg.5808. EC 4.99.1.1
- S-Adenosyl-L-methionine:uroporphyrin-III C-methyltransferase (rxn02056): siroheme + 2 H(+) <=> Fe(2+) + sirohydrochlorin [cytoplasm]. Genes: peg.1520 or peg.2436 or peg.6038. EC 4.99.1.4
